A KEGG organism pathway
Organism: Phaenicophaeus curvirostris (chestnut-breasted malkoha) (Eukaryotes > Animals > Birds > other Neoaves)
Projected from a reference pathway through KEGG orthologs, so not all of it need apply to this organism.
Only part of this genome's gene assignments is listed here.

[Reactions]
  1-Methylxanthine => 1-Methyluric acid. 1-Methylxanthine + H2O + Oxygen <=> 1-Methyluric acid + Hydrogen peroxide (R07942, EC 1.17.3.2). Catalysed by xanthine dehydrogenase/oxidase: XDH (138718335).
  1,3,7-Trimethyluric acid => 3,6,8-Trimethylallantoin. 1,3,7-Trimethyluric acid + Oxygen + 2 H2O <=> 3,6,8-Trimethylallantoin + CO2 + Hydrogen peroxide (R07981, EC 1.7.3.3). Catalysed by urate oxidase: 138723602.
  1,7-Dimethylxanthine => 1,7-Dimethyluric acid. 1,7-Dimethylxanthine + Oxygen + H2O <=> 1,7-Dimethyluric acid + Hydrogen peroxide (R07977, EC 1.17.3.2). Catalysed by xanthine dehydrogenase/oxidase: XDH.
  Theobromine => 3,7-Dimethyluric acid. Theobromine + H2O + Oxygen <=> 3,7-Dimethyluric acid + Hydrogen peroxide (R07978, EC 1.17.3.2). Catalysed by xanthine dehydrogenase/oxidase: XDH.
  7-Methylxanthine => 7-Methyluric acid. 7-Methylxanthine + Oxygen + H2O <=> 7-Methyluric acid + Hydrogen peroxide (R07979, EC 1.17.3.2). Catalysed by xanthine dehydrogenase/oxidase: XDH.

This pathway is Caffeine metabolism - Phaenicophaeus curvirostris (chestnut-breasted malkoha).
KEGG pathway pcur00232
Class: Metabolism > Biosynthesis of other secondary metabolites
